Thiamine metabolism - Acidianus hospitalis
KEGG pathway aho00730
Organism: Acidianus hospitalis (Prokaryotes > Archaea > Thermoproteota > Acidianus)
Projected from a reference pathway through KEGG orthologs, so not all of it need apply to this organism.
Class: Metabolism > Metabolism of cofactors and vitamins

Thiamine biosynthesis, archaea, AIR (+ NAD+) => TMP/TPP (module M00896, complete in this genome)
1) Glycine + NAD+ => ADP-5-ethyl-4-methylthiazole-2-carboxylate. NAD+ + Glycine + Hydrogen sulfide <=> Nicotinamide + ADP-5-ethyl-4-methylthiazole-2-carboxylate + 3 H2O (R12026, EC 2.4.2.59). Catalysed by sulfide-dependent adenosine diphosphate thiazole synthase: Ahos_0692.
2) ADP-5-ethyl-4-methylthiazole-2-carboxylate => 2-(2-Carboxy-4-methylthiazol-5-yl)ethyl phosphate. Reaction R10711. No gene is listed for this step.
3) New starting compound: Aminoimidazole ribotide => 4-Amino-2-methyl-5-(phosphooxymethyl)pyrimidine. Aminoimidazole ribotide + S-Adenosyl-L-methionine <=> 4-Amino-2-methyl-5-(phosphooxymethyl)pyrimidine + 5'-Deoxyadenosine + L-Methionine + Formate + CO (R03472, EC 4.1.99.17). Catalysed by phosphomethylpyrimidine synthase: Ahos_1208.
4) 4-Amino-2-methyl-5-(phosphooxymethyl)pyrimidine => 4-Amino-5-hydroxymethyl-2-methylpyrimidine diphosphate. ATP + 4-Amino-2-methyl-5-(phosphooxymethyl)pyrimidine <=> ADP + 4-Amino-5-hydroxymethyl-2-methylpyrimidine diphosphate (R04509, EC 2.7.4.7). Catalysed by hydroxymethylpyrimidine kinase / phosphomethylpyrimidine kinase / thiamine-phosphate diphosphorylase: Ahos_2188.
5) 4-Amino-5-hydroxymethyl-2-methylpyrimidine diphosphate + 2-(2-Carboxy-4-methylthiazol-5-yl)ethyl phosphate => Thiamin monophosphate. 4-Amino-5-hydroxymethyl-2-methylpyrimidine diphosphate + 2-(2-Carboxy-4-methylthiazol-5-yl)ethyl phosphate <=> Thiamin monophosphate + Diphosphate + CO2 (R10712, EC 2.5.1.3). Catalysed by hydroxymethylpyrimidine kinase / phosphomethylpyrimidine kinase / thiamine-phosphate diphosphorylase: Ahos_2188; thiamine-phosphate diphosphorylase: Ahos_0042.
6) Thiamin monophosphate => Thiamin diphosphate. ATP + Thiamin monophosphate <=> ADP + Thiamin diphosphate (R00617, EC 2.7.4.16). Catalysed by thiamine-monophosphate kinase: Ahos_0762.

Thiamine salvage pathway, HMP/HET => TMP (module M00899, partly present)
1) 5-(2-Hydroxyethyl)-4-methylthiazole => 4-Methyl-5-(2-phosphooxyethyl)thiazole. Reaction R04448. No gene is listed for this step.
2) New starting compound: 4-Amino-5-hydroxymethyl-2-methylpyrimidine => 4-Amino-2-methyl-5-(phosphooxymethyl)pyrimidine. ATP + 4-Amino-5-hydroxymethyl-2-methylpyrimidine <=> ADP + 4-Amino-2-methyl-5-(phosphooxymethyl)pyrimidine (R03471, EC 2.7.1.49). Catalysed by hydroxymethylpyrimidine kinase / phosphomethylpyrimidine kinase / thiamine-phosphate diphosphorylase: Ahos_2188.
3) 4-Amino-2-methyl-5-(phosphooxymethyl)pyrimidine => 4-Amino-5-hydroxymethyl-2-methylpyrimidine diphosphate. Reaction R04509 (Ahos_2188), as in step 4 of module M00896.
4) 4-Amino-5-hydroxymethyl-2-methylpyrimidine diphosphate + 4-Methyl-5-(2-phosphooxyethyl)thiazole => Thiamin monophosphate. 4-Amino-5-hydroxymethyl-2-methylpyrimidine diphosphate + 4-Methyl-5-(2-phosphooxyethyl)thiazole <=> Diphosphate + Thiamin monophosphate (R03223, EC 2.5.1.3). Catalysed by hydroxymethylpyrimidine kinase / phosphomethylpyrimidine kinase / thiamine-phosphate diphosphorylase: Ahos_2188; thiamine-phosphate diphosphorylase: Ahos_0042.

Further reactions
Adenylyl-[sulfur-carrier protein] => Thiocarboxy-[sulfur-carrier protein]. [Enzyme]-S-sulfanylcysteine + Adenylyl-[sulfur-carrier protein] + Reduced acceptor <=> AMP + Thiocarboxy-[sulfur-carrier protein] + [Enzyme]-cysteine + Acceptor (R07461, EC 2.8.1.4). Catalysed by tRNA uracil 4-sulfurtransferase: Ahos_0081.
Thiamin diphosphate => Thiamin monophosphate. Thiamin diphosphate + H2O <=> Thiamin monophosphate + Orthophosphate (R00615, EC 3.6.1.15). Catalysed by nucleoside-triphosphatase: Ahos_0262.
Thiamin diphosphate => Thiamin triphosphate. Thiamin diphosphate + ADP <=> Thiamin triphosphate + AMP (R11319, EC 2.7.4.3). Catalysed by adenylate kinase: Ahos_0868.
Thiamine => 4-Amino-5-hydroxymethyl-2-methylpyrimidine + 5-(2-Hydroxyethyl)-4-methylthiazole. Thiamine + H2O <=> 4-Amino-5-hydroxymethyl-2-methylpyrimidine + 5-(2-Hydroxyethyl)-4-methylthiazole + H+ (R02133, EC 3.5.99.2). Catalysed by thiaminase (transcriptional activator TenA): Ahos_2099, Ahos_0019.
4-Amino-5-aminomethyl-2-methylpyrimidine => 4-Amino-5-hydroxymethyl-2-methylpyrimidine. 4-Amino-5-aminomethyl-2-methylpyrimidine + H2O <=> 4-Amino-5-hydroxymethyl-2-methylpyrimidine + Ammonia (R09993, EC 3.5.99.2). Catalysed by thiaminase (transcriptional activator TenA): Ahos_2099, Ahos_0019.

Modules complete in this genome
Thiamine biosynthesis, archaea, AIR (+ NAD+) => TMP/TPP (M00896)
